Organism: Zea mays
Source: MapMan bin assignment (MapMan store resource 537)

Genes assigned to this bin (50):
LOC100127014, LOC100147731, LOC100191288, LOC100191720, LOC100193067, LOC100193561, LOC100272633, LOC100272836, LOC100272885, LOC100273465, LOC100277465, LOC100279833, LOC100281293, LOC100281319, LOC100282209, LOC100282743, LOC100282829, LOC100283159, LOC100284287, LOC100286312, LOC100286381, LOC100303908, LOC100500707, LOC100500709, LOC103628300,
LOC103629478, LOC103630606, LOC103630607, LOC103635822, LOC103635837, LOC103637798, LOC103638999, LOC103639000, LOC103640406, LOC103640659, LOC103640661, LOC103643016, LOC103647308, LOC103649702, LOC103652915, LOC103654413, LOC103654467, LOC103654468, LOC103655842, LOC541682, LOC542706, Zm00001d006693, Zm00001d015216, Zm00001d020855, Zm00001d036295

MapMan bin: Enzyme classification > EC_2 transferases > EC_2.1 transferase transferring one-carbon group
Identifier: 50.2.1
Parent bin: Enzyme classification > EC_2 transferases
